Pyridoxine 5'-phosphate biosynthesis in Streptomyces apricus

Class: Cofactor biosynthesis. Proteins placed by automatic annotation (unreviewed entries).

Sub-pathway: pyridoxine 5'-phosphate from D-erythrose 4-phosphate
Step 3 of 5: phosphoserine transaminase (EC 2.6.1.52). Genes: serC (FGF04_01220, A0A5B0BKW0)
  4-(phosphooxy)-L-threonine + 2-oxoglutarate = (R)-3-hydroxy-2-oxo-4-phosphooxybutanoate + L-glutamate [RHEA:16573]
  O-phospho-L-serine + 2-oxoglutarate = 3-phosphooxypyruvate + L-glutamate [RHEA:14329]
